XMP biosynthesis via de novo pathway in Acinetobacter bouvetii DSM 14964 = CIP 107468

Class: Purine metabolism. Proteins placed by automatic annotation (unreviewed entries).

Sub-pathway: XMP from IMP
Step 1 of 1: IMP dehydrogenase (EC 1.1.1.205). Genes: guaB (F941_00152, N9CFF6)
  IMP + NAD(+) + H2O = XMP + NADH + H(+) [RHEA:11708]
